Tyrosine, Tryptophan, and Phenylalanine Metabolism in Sulfitobacter geojensis MM 124
Subsystem of EMBL GEMs Sulfitobacter geojensis MM 124, a genome-scale metabolic model of Sulfitobacter geojensis MM 124. It holds 20 reactions and 26 genes.
The model file names no subsystems; reactions are grouped by the subsystem or pathway that their identifiers have in BiGG, VMH, KEGG or MetaCyc, so a group may be only a fragment of its pathway.

- D-Erythrose 4-phosphate + H2O + Phosphoenolpyruvate → 2-Dehydro-3-deoxy-D-arabino-heptonate 7-phosphate + Phosphate in the cytosol. 3-deoxy-D-arabino-heptulosonate 7-phosphate synthetase (EC 2.5.1.54), encoded by Z947_RS0113365.
- 2-Dehydro-3-deoxy-D-arabino-heptonate 7-phosphate → 3-Dehydroquinate + Phosphate in the cytosol. 3-dehydroquinate synthase (EC 4.2.3.4), encoded by aroB.
- 3-Dehydroquinate → 3-Dehydroshikimate + H2O in the cytosol. 3-dehydroquinate dehydratase, irreversible (EC 4.2.1.10), encoded by aroQ.
- 3-Dehydroshikimate + H+ + Nicotinamide adenine dinucleotide phosphate - reduced ⇌ Nicotinamide adenine dinucleotide phosphate + Shikimate in the cytosol. Shikimate dehydrogenase (EC 1.1.1.282), encoded by Z947_RS0103475.
- ATP + Shikimate → ADP + H+ + Shikimate 5-phosphate in the cytosol. Shikimate kinase (EC 2.7.1.71), encoded by Z947_RS0106180 or Z947_RS0112325.
- Phosphoenolpyruvate + Shikimate 5-phosphate ⇌ 5-O-(1-Carboxyvinyl)-3-phosphoshikimate + Phosphate in the cytosol. 3-phosphoshikimate 1-carboxyvinyltransferase (EC 2.5.1.19), encoded by aroA.
- 5-O-(1-Carboxyvinyl)-3-phosphoshikimate → Chorismate + Phosphate in the cytosol. Chorismate synthase (EC 4.2.3.5), encoded by aroC.
- Chorismate + L-Glutamine → Anthranilate + L-Glutamate + H+ + Pyruvate in the cytosol. Anthranilate synthase (EC 4.1.3.27), encoded by trpE and Z947_RS0114435.
- Anthranilate + 5-Phospho-alpha-D-ribose 1-diphosphate → Diphosphate + N-(5-Phospho-D-ribosyl)anthranilate in the cytosol. Anthranilate phosphoribosyltransferase (EC 2.4.2.18), encoded by trpD.
- N-(5-Phospho-D-ribosyl)anthranilate → 1-(2-Carboxyphenylamino)-1-deoxy-D-ribulose 5-phosphate in the cytosol. Phosphoribosylanthranilate isomerase (irreversible) (EC 5.3.1.24), encoded by Z947_RS0117725.
- 1-(2-Carboxyphenylamino)-1-deoxy-D-ribulose 5-phosphate + H+ → C'-(3-Indolyl)-glycerol 3-phosphate + CO2 + H2O in the cytosol. Indole-3-glycerol-phosphate synthase (EC 4.1.1.48), encoded by trpC.
- C'-(3-Indolyl)-glycerol 3-phosphate + L-Serine → Glyceraldehyde 3-phosphate + H2O + L-Tryptophan in the cytosol. Tryptophan synthase (indoleglycerol phosphate) (EC 4.2.1.20), encoded by trpB and trpA.
- C'-(3-Indolyl)-glycerol 3-phosphate → Glyceraldehyde 3-phosphate + Indole in the cytosol. Tryptophan synthase (indoleglycerol phosphate) (EC 4.2.1.20), encoded by trpA.
- Indole + L-Serine → H2O + L-Tryptophan in the cytosol. Tryptophan synthase (indole) (EC 4.2.1.20), encoded by trpB.
- 2-Oxoglutarate + L-Phenylalanine ⇌ L-Glutamate + Phenylpyruvate in the cytosol. Phenylalanine transaminase (EC 2.6.1.9), encoded by Z947_RS0101870 or Z947_RS0101895 or Z947_RS0102690 or Z947_RS0108800 or Z947_RS0114410 or Z947_RS0116145 or hisC or pdxR or Z947_RS0120290.
- 2-Oxoglutarate + L-Tyrosine ⇌ 3-(4-Hydroxyphenyl)pyruvate + L-Glutamate in the cytosol. Tyrosine transaminase (EC 2.6.1.1, 2.6.1.5, 2.6.1.57), encoded by Z947_RS0101870 or Z947_RS0101895 or Z947_RS0114410 or Z947_RS0116145 or hisC or pdxR or Z947_RS0120290.
- Chorismate → Prephenate in the cytosol. Chorismate mutase (EC 5.4.99.5), no gene assigned.
- Nicotinamide adenine dinucleotide + Prephenate → 3-(4-Hydroxyphenyl)pyruvate + CO2 + Nicotinamide adenine dinucleotide - reduced in the cytosol. Prephenate dehydrogenase (EC 1.3.1.12), encoded by aroA or Z947_RS0118580.
- H+ + Prephenate → CO2 + H2O + Phenylpyruvate in the cytosol. Prephenate dehydratase (EC 4.2.1.91), encoded by Z947_RS0106040.
- H+ + Indolepyruvate ⇌ CO2 + Indole 3 acetaldehyde in the cytosol. Indole 3 pyruvate decarboxylase (EC 4.1.1.74), no gene assigned.